Lacto-N-neotetraose biosynthesis in Kingella kingae ATCC 23330

Class: Glycan metabolism. Proteins placed by automatic annotation (unreviewed entries).

Other members. Genes: HMPREF0476_1083 (F5S7A0)
